MapMan bin: Protein biosynthesis > translation elongation > eEF2 mRNA-translocation factor activity > regulatory eEF2 diphthamide-modification > diphthine amidation accessory protein (DPH7)
Species: Brassica rapa
Database: MapMan bin assignment (PLAZA 5.0)
Identifier: 17.5.2.2.7
Parent bin: Protein biosynthesis > translation elongation > eEF2 mRNA-translocation factor activity > regulatory eEF2 diphthamide-modification

Genes assigned to this bin (1):
- BraA06t25926Z
